One subsystem of Lelliottia_amnigena_S20_bc20__testmultiplegenomes_RAST_fbamodel_SEED_model (TheMEMOLab/SalmonMicrobialGenomeAtlas_SMGA), a genome-scale metabolic model of Lelliottia amnigena: 11 reactions and 28 genes.
The model file names no subsystems; reactions are grouped by the subsystem or pathway that their identifiers have in BiGG, VMH, KEGG or MetaCyc, so a group may be only a fragment of its pathway.

reaction | equation | compartment | EC | gene rule | PMID
2 3 Dihydroxy 3 methylpentanoate NADP plus oxidoreductase isomerizing | NADP + 2,3-Dihydroxy-3-methylvalerate ⇌ NADPH + H+ + (R)-3-Hydroxy-3-methyl-2-oxopentanoate | cytosol_0 | 1.1.1.86 | Lelliottia_amnigena_S20_bc20__testmultiplegenomes.RAST.CDS.4077 | -
L-Valine:pyruvate aminotransferase | Pyruvate + L-Valine ⇌ L-Alanine + 3-Methyl-2-oxobutanoate | cytosol_0 | 2.6.1.66 | Lelliottia_amnigena_S20_bc20__testmultiplegenomes.RAST.CDS.4589 | -
acetyl CoA 3 methyl 2 oxobutanoate C acetyltransferase thioester hydrolysing carboxymethyl forming | H2O + Acetyl-CoA + 3-Methyl-2-oxobutanoate → CoA + H+ + 2-Isopropylmalate | cytosol_0 | 2.3.3.13, 4.1.3.12 | Lelliottia_amnigena_S20_bc20__testmultiplegenomes.RAST.CDS.5183 or Lelliottia_amnigena_S20_bc20__testmultiplegenomes.RAST.CDS.5182 or Lelliottia_amnigena_S20_bc20__testmultiplegenomes.RAST.CDS.2474 or Lelliottia_amnigena_S20_bc20__testmultiplegenomes.RAST.CDS.5184 or Lelliottia_amnigena_S20_bc20__testmultiplegenomes.RAST.CDS.2472 or Lelliottia_amnigena_S20_bc20__testmultiplegenomes.RAST.CDS.2473 | -
2-Isopropylmalate hydro-lyase | 2-Isopropylmalate ⇌ H2O + 2-Isopropylmaleate | cytosol_0 | 4.2.1.33 | (Lelliottia_amnigena_S20_bc20__testmultiplegenomes.RAST.CDS.5192 or Lelliottia_amnigena_S20_bc20__testmultiplegenomes.RAST.CDS.5193) or ((Lelliottia_amnigena_S20_bc20__testmultiplegenomes.RAST.CDS.5189 or Lelliottia_amnigena_S20_bc20__testmultiplegenomes.RAST.CDS.5187 or Lelliottia_amnigena_S20_bc20__testmultiplegenomes.RAST.CDS.5191 or Lelliottia_amnigena_S20_bc20__testmultiplegenomes.RAST.CDS.5190 or Lelliottia_amnigena_S20_bc20__testmultiplegenomes.RAST.CDS.5188) and (Lelliottia_amnigena_S20_bc20__testmultiplegenomes.RAST.CDS.5193 or Lelliottia_amnigena_S20_bc20__testmultiplegenomes.RAST.CDS.5192)) or (Lelliottia_amnigena_S20_bc20__testmultiplegenomes.RAST.CDS.5189 or Lelliottia_amnigena_S20_bc20__testmultiplegenomes.RAST.CDS.5187 or Lelliottia_amnigena_S20_bc20__testmultiplegenomes.RAST.CDS.5191 or Lelliottia_amnigena_S20_bc20__testmultiplegenomes.RAST.CDS.5188 or Lelliottia_amnigena_S20_bc20__testmultiplegenomes.RAST.CDS.5190) | -
3-Isopropylmalate hydro-lyase | 3-Isopropylmalate ⇌ H2O + 2-Isopropylmaleate | cytosol_0 | 4.2.1.33 | (Lelliottia_amnigena_S20_bc20__testmultiplegenomes.RAST.CDS.5193 or Lelliottia_amnigena_S20_bc20__testmultiplegenomes.RAST.CDS.5192) or ((Lelliottia_amnigena_S20_bc20__testmultiplegenomes.RAST.CDS.5192 or Lelliottia_amnigena_S20_bc20__testmultiplegenomes.RAST.CDS.5193) and (Lelliottia_amnigena_S20_bc20__testmultiplegenomes.RAST.CDS.5189 or Lelliottia_amnigena_S20_bc20__testmultiplegenomes.RAST.CDS.5187 or Lelliottia_amnigena_S20_bc20__testmultiplegenomes.RAST.CDS.5191 or Lelliottia_amnigena_S20_bc20__testmultiplegenomes.RAST.CDS.5188 or Lelliottia_amnigena_S20_bc20__testmultiplegenomes.RAST.CDS.5190)) or (Lelliottia_amnigena_S20_bc20__testmultiplegenomes.RAST.CDS.5188 or Lelliottia_amnigena_S20_bc20__testmultiplegenomes.RAST.CDS.5190 or Lelliottia_amnigena_S20_bc20__testmultiplegenomes.RAST.CDS.5191 or Lelliottia_amnigena_S20_bc20__testmultiplegenomes.RAST.CDS.5187 or Lelliottia_amnigena_S20_bc20__testmultiplegenomes.RAST.CDS.5189) | -
3-Isopropylmalate:NAD+ oxidoreductase | NAD + 3-Isopropylmalate ⇌ NADH + H+ + 2-isopropyl-3-oxosuccinate | cytosol_0 | 1.1.1.85 | Lelliottia_amnigena_S20_bc20__testmultiplegenomes.RAST.CDS.5186 or Lelliottia_amnigena_S20_bc20__testmultiplegenomes.RAST.CDS.5185 | -
2-Oxo-4-methyl-3-carboxypentanoate decarboxylation | H+ + 2-isopropyl-3-oxosuccinate → CO2 + 4MOP | cytosol_0 | - | unknown gene | -
2 3 Dihydroxy 3 methylpentanoate hydro lyase | 2,3-Dihydroxy-3-methylvalerate → H2O + 3MOP | cytosol_0 | 4.2.1.9 | Lelliottia_amnigena_S20_bc20__testmultiplegenomes.RAST.CDS.4082 | -
2R 3S 3 methylmalate NAD plus oxidoreductase | NADH + CO2 + 2-Oxobutyrate ⇌ NAD + D-erythro-3-Methylmalate | cytosol_0 | 1.1.1.85 | Lelliottia_amnigena_S20_bc20__testmultiplegenomes.RAST.CDS.5185 or Lelliottia_amnigena_S20_bc20__testmultiplegenomes.RAST.CDS.5186 | -
2 3 Dihydroxy 3 methylbutanoate NADP plus oxidoreductase isomerizing | NADP + 2,3-Dihydroxy-isovalerate ⇌ NADPH + H+ + 2-Oxo-3-hydroxyisovalerate | cytosol_0 | 1.1.1.86 | Lelliottia_amnigena_S20_bc20__testmultiplegenomes.RAST.CDS.4077 | -
pyruvate 2 oxobutanoate acetaldehydetransferase decarboxylating | Pyruvate + H+ + 2-Oxobutyrate → CO2 + 2-Aceto-2-hydroxybutanoate | cytosol_0 | 2.2.1.6 | (Lelliottia_amnigena_S20_bc20__testmultiplegenomes.RAST.CDS.6017 or Lelliottia_amnigena_S20_bc20__testmultiplegenomes.RAST.CDS.6018) or (Lelliottia_amnigena_S20_bc20__testmultiplegenomes.RAST.CDS.5179 or Lelliottia_amnigena_S20_bc20__testmultiplegenomes.RAST.CDS.4325 or Lelliottia_amnigena_S20_bc20__testmultiplegenomes.RAST.CDS.4085 or Lelliottia_amnigena_S20_bc20__testmultiplegenomes.RAST.CDS.5180 or Lelliottia_amnigena_S20_bc20__testmultiplegenomes.RAST.CDS.4326) or (Lelliottia_amnigena_S20_bc20__testmultiplegenomes.RAST.CDS.5178 or Lelliottia_amnigena_S20_bc20__testmultiplegenomes.RAST.CDS.4084 or Lelliottia_amnigena_S20_bc20__testmultiplegenomes.RAST.CDS.4327) | -

Genes: Lelliottia_amnigena_S20_bc20__testmultiplegenomes.RAST.CDS.5183, Lelliottia_amnigena_S20_bc20__testmultiplegenomes.RAST.CDS.5182, Lelliottia_amnigena_S20_bc20__testmultiplegenomes.RAST.CDS.2474, Lelliottia_amnigena_S20_bc20__testmultiplegenomes.RAST.CDS.5184, Lelliottia_amnigena_S20_bc20__testmultiplegenomes.RAST.CDS.2472, Lelliottia_amnigena_S20_bc20__testmultiplegenomes.RAST.CDS.2473, Lelliottia_amnigena_S20_bc20__testmultiplegenomes.RAST.CDS.4077, Lelliottia_amnigena_S20_bc20__testmultiplegenomes.RAST.CDS.4589, Lelliottia_amnigena_S20_bc20__testmultiplegenomes.RAST.CDS.5193, Lelliottia_amnigena_S20_bc20__testmultiplegenomes.RAST.CDS.5192, Lelliottia_amnigena_S20_bc20__testmultiplegenomes.RAST.CDS.5189, Lelliottia_amnigena_S20_bc20__testmultiplegenomes.RAST.CDS.5187, Lelliottia_amnigena_S20_bc20__testmultiplegenomes.RAST.CDS.5191, Lelliottia_amnigena_S20_bc20__testmultiplegenomes.RAST.CDS.5188, Lelliottia_amnigena_S20_bc20__testmultiplegenomes.RAST.CDS.5190, Lelliottia_amnigena_S20_bc20__testmultiplegenomes.RAST.CDS.5186, Lelliottia_amnigena_S20_bc20__testmultiplegenomes.RAST.CDS.5185, Lelliottia_amnigena_S20_bc20__testmultiplegenomes.RAST.CDS.4082, Lelliottia_amnigena_S20_bc20__testmultiplegenomes.RAST.CDS.6017, Lelliottia_amnigena_S20_bc20__testmultiplegenomes.RAST.CDS.6018, Lelliottia_amnigena_S20_bc20__testmultiplegenomes.RAST.CDS.5179, Lelliottia_amnigena_S20_bc20__testmultiplegenomes.RAST.CDS.4325, Lelliottia_amnigena_S20_bc20__testmultiplegenomes.RAST.CDS.4085, Lelliottia_amnigena_S20_bc20__testmultiplegenomes.RAST.CDS.5180, Lelliottia_amnigena_S20_bc20__testmultiplegenomes.RAST.CDS.4326, Lelliottia_amnigena_S20_bc20__testmultiplegenomes.RAST.CDS.5178, Lelliottia_amnigena_S20_bc20__testmultiplegenomes.RAST.CDS.4084, Lelliottia_amnigena_S20_bc20__testmultiplegenomes.RAST.CDS.4327

Subsystem: Valine, leucine and isoleucine biosynthesis